Clusters of the STRING functional association network
Organism: Coxiella burnetii RSA 493
Each line gives the genes, then the name.

CBU_0279, CBU_1171, enhA.5, CBU_1577, CBU_1578, CBU_1579, CBU_1580, CBU_1789, CBU_1790, uspA2 -> Mixed, incl. Peptidoglycan-protein cross-linking, and UspA
enhA.5, CBU_1577, CBU_1578, CBU_1579, CBU_1580 -> Peptidoglycan-protein cross-linking, and FMN binding
CBU_0279, CBU_1171, CBU_1789, CBU_1790, uspA2 -> Mixed, incl. UspA, and Calcium ion binding
fis, CBU_0581, bolA, CBU_0583, CBU_0584, dusA, yciL, ispZ, CBU_0909, CBU_0910, CBU_0970, CBU_1127, iscU.1, nifS, CBU_1130, trmJ, CBU_1132, suhB, CBU_1180, thiI, iscS, CBU_1183, CBU_1354, CBU_1355, iscU.2, csdB, sufD, sufC, sufB, CBU_1361, czcD.2, CBU_1363, CBU_1663, CBU_1664, mucZ, erpA, CBU_1950, CBU_1951 -> Mixed, incl. Iron-sulfur cluster assembly, and Sulfurtransferase activity
fis, dusA, CBU_0970, CBU_1127, iscU.1, nifS, CBU_1130, trmJ, CBU_1132, suhB, CBU_1180, thiI, iscS, CBU_1183, CBU_1354, CBU_1355, iscU.2, csdB, sufD, sufC, sufB, CBU_1361, czcD.2, CBU_1363, mucZ, erpA -> Mixed, incl. Iron-sulfur cluster assembly, and Sulfurtransferase activity
CBU_0970, iscU.1, nifS, CBU_1180, thiI, iscS, CBU_1183, CBU_1354, CBU_1355, iscU.2, csdB, sufD, sufC, sufB, CBU_1361, czcD.2, CBU_1363, mucZ, erpA -> Mixed, incl. Iron-sulfur cluster assembly, and DegT/DnrJ/EryC1/StrS aminotransferase family
iscU.1, nifS, CBU_1354, CBU_1355, iscU.2, csdB, sufD, sufC, sufB, CBU_1361, mucZ, erpA -> Iron-sulfur cluster assembly, and DegT/DnrJ/EryC1/StrS aminotransferase family
CBU_1355, iscU.2, csdB, sufD, sufC, sufB -> Iron-sulfur cluster assembly, and DegT/DnrJ/EryC1/StrS aminotransferase family
fis, dusA, CBU_1127, CBU_1130, trmJ, CBU_1132, suhB -> Mixed, incl. Homeobox-like domain superfamily, and tRNA nucleoside ribose methylation
CBU_0581, bolA, CBU_0583, CBU_0584, yciL, ispZ, CBU_0909, CBU_0910, CBU_1663, CBU_1664 -> Mixed, incl. BolA protein, and 3Fe-4S
CBU_0581, bolA, CBU_0583, CBU_0584, yciL -> BolA protein, and 3Fe-4S
CBU_0006a, CBU_0007a, CBU_0007, CBU_0008a, CBU_0008, dacB, CBU_0011, CBU_0037a, CBU_0598, CBU_0881, CBU_0948, CBU_0949, CBU_0952, CBU_1261, CBU_1262, CBU_1263, CBU_1716b, CBU_1721, CBU_1799, CBU_1800, CBU_1801, CBU_1802, CBU_1803, CBU_1804, CBU_1805, prsA, CBU_1831, CBU_2003a -> Mostly uncharacterized, incl. Beta-lactamase enzyme family, and Helix_turn_helix, Lux Regulon
CBU_0006a, CBU_0007a, CBU_0007, CBU_0008a, CBU_0008, dacB, CBU_0011, CBU_0037a, CBU_1261, CBU_1262, CBU_1263, CBU_1716b, CBU_2003a -> Mixed, incl. Beta-lactamase enzyme family, and CopG antitoxin of type II toxin-antitoxin system
CBU_0006a, CBU_0007a, CBU_0007, CBU_0008a, CBU_0008, CBU_0011 -> Mixed, incl. CopG antitoxin of type II toxin-antitoxin system , and Transmembrane helix
CBU_0598, CBU_0881, CBU_0952, CBU_1799, CBU_1800, CBU_1801, CBU_1802, CBU_1803, CBU_1804, CBU_1805, prsA, CBU_1831 -> Mixed, incl. Helix_turn_helix, Lux Regulon, and NAD+ diphosphatase activity
CBU_0598, CBU_0881, CBU_0952, CBU_1805, prsA, CBU_1831 -> Mixed, incl. NAD+ diphosphatase activity, and Glycosyltransferase RgtA/B/C/D-like
CBU_1799, CBU_1800, CBU_1801, CBU_1802, CBU_1803, CBU_1804 -> Mixed, incl. Cellular metabolic compound salvage, and GNAT domain
CBU_0006, CBU_0014, CBU_0015, deoC, CBU_0018, CBU_0048, CBU_0056, CBU_0685, CBU_0687, CBU_0734, CBU_0735, CBU_0753, CBU_0754, CBU_0768, CBU_0796, CBU_0797, CBU_0798, CBU_0800, rimI, CBU_0802, CBU_0803, CBU_0804, CBU_0959, CBU_1093, CBU_1094, CBU_1177, CBU_1178, CBU_1179, CBU_1244, CBU_1683, CBU_1684, CBU_1685, CBU_1686, CBU_1754, CBU_1755, CBU_1756, CBU_1808, CBU_1809, macA, CBU_1811, CBU_1967, CBU_2095a -> Mixed, incl. Xenobiotic transmembrane transporter activity, and HlyD family secretion protein
CBU_0048, CBU_0056, CBU_0685, CBU_0687, CBU_0753, CBU_0754, CBU_0768, CBU_0796, CBU_0797, CBU_0798, CBU_0800, rimI, CBU_0802, CBU_0803, CBU_0804, CBU_0959, CBU_1093, CBU_1094, CBU_1177, CBU_1178, CBU_1179, CBU_1244, CBU_1683, CBU_1684, CBU_1685, CBU_1686, CBU_1754, CBU_1755, CBU_1756, CBU_1808, CBU_1809, macA, CBU_1811, CBU_1967 -> Mixed, incl. Xenobiotic transmembrane transporter activity, and HlyD family secretion protein
CBU_0048, CBU_0056, CBU_0753, CBU_0754, CBU_0768, CBU_0796, CBU_0797, CBU_0798, CBU_0800, rimI, CBU_0802, CBU_0803, CBU_0804, CBU_0959, CBU_1093, CBU_1094, CBU_1177, CBU_1178, CBU_1179, CBU_1244, CBU_1754, CBU_1755, CBU_1756, CBU_1808, CBU_1809, macA, CBU_1811 -> Mixed, incl. beta-Lactam resistance, and Suppression of phagosomal maturation
CBU_0048, CBU_0056, CBU_0753, CBU_0754, CBU_0768, CBU_0796, CBU_0797, CBU_0798, CBU_0800, rimI, CBU_0803, CBU_0804, CBU_0959, CBU_1093, CBU_1094, CBU_1179, CBU_1244, CBU_1808, CBU_1809, macA, CBU_1811 -> Mixed, incl. beta-Lactam resistance, and HlyD family secretion protein
CBU_0048, CBU_0056, CBU_0753, CBU_0754, CBU_0803, CBU_0804, CBU_1093, CBU_1094, CBU_1808, CBU_1809, macA, CBU_1811 -> beta-Lactam resistance, and HlyD family secretion protein
CBU_0753, CBU_0803, CBU_0804, CBU_1093, CBU_1094 -> Acriflavin resistance protein, and RND efflux pump, membrane fusion protein
CBU_0048, CBU_1808, CBU_1809, macA, CBU_1811 -> HlyD family secretion protein, and MacB, ATP-binding domain
CBU_0796, CBU_0797, CBU_0798, CBU_0800, rimI -> Mixed, incl. Protein acylation, and Alanine catabolic process
CBU_0685, CBU_0687, CBU_1683, CBU_1684, CBU_1685, CBU_1686, CBU_1967 -> Mixed, incl. Transmembrane secretion effector, and Coiled coil
CBU_0014, CBU_0015, deoC, CBU_0018, CBU_0735 -> Mixed, incl. Phosphate ion transport, and Phosphorylase superfamily
CBU_0206, CBU_0207, CBU_0339, CBU_0340, CBU_0632, CBU_0942, CBU_0943, CBU_1064, CBU_1065, CBU_1066, CBU_1095, CBU_1280a, CBU_1300, fur, CBU_1765, feoB, feoA, CBU_1768, CBU_1769, CBU_1770, CBU_1771, CBU_2007, CBU_2009, CBU_2010, CBU_2029, CBU_2032 -> Mostly uncharacterized, incl. Sequence-specific DNA binding, and Metal ion transport
CBU_0632, CBU_0942, CBU_0943, CBU_1095, CBU_1280a, CBU_1300, fur, CBU_1765, feoB, feoA, CBU_1768, CBU_1769, CBU_1770, CBU_1771, CBU_2007, CBU_2009, CBU_2010, CBU_2029, CBU_2032 -> Mostly uncharacterized, incl. Negative regulation of cellular process, and Iron ion transport
truB, rbfA, infB, nusA, rimP -> K homology domain-like, alpha/beta, and tRNA pseudouridine synthesis
CBU_0632, CBU_0942, CBU_0943, CBU_1095, CBU_1280a, CBU_2007, CBU_2009, CBU_2010, CBU_2029, CBU_2032 -> Mixed, incl. GAF domain, and Ferritin-like superfamily
CBU_0632, CBU_0942, CBU_0943, CBU_1095, CBU_1280a -> Mixed, incl. Ferritin-like superfamily, and Thiosulfate sulfurtransferase activity
CBU_1765, feoB, feoA, CBU_1768, CBU_1769 -> Mixed, incl. Iron ion transport, and Alpha/Beta hydrolase fold
CBU_0206, CBU_0207, CBU_1064, CBU_1065, CBU_1066 -> Mixed, incl. Regulation of signaling, and Potassium ion transport
CBU_0021, CBU_0022, CBU_0023, csrA-1, CBU_0025, CBU_0027, CBU_0066, CBU_0067, CBU_0068a, CBU_0068, CBU_0146, mutT, CBU_0149, CBU_0473, CBU_0474, CBU_0519, CBU_0662, CBU_0663, CBU_0664, CBU_0665, CBU_0715, CBU_0752a, csrA-2, CBU_1217a, CBU_1269a, CBU_1734, CBU_1735, CBU_1751 -> Mostly uncharacterized, incl. Negative regulation of cellular metabolic process, and Transposition
CBU_0021, CBU_0022, CBU_0023, CBU_0146, mutT, CBU_0149, CBU_0473, CBU_0474, CBU_0662, CBU_0663, CBU_0664, CBU_0665, CBU_0715, CBU_0752a, CBU_1217a, CBU_1269a, CBU_1734, CBU_1735, CBU_1751 -> Mostly uncharacterized, incl. Transposition, and NUDIX domain
CBU_0146, mutT, CBU_0149, CBU_0752a, CBU_1217a, CBU_1269a -> Mostly uncharacterized, incl. NUDIX domain
CBU_0021, CBU_0022, CBU_0023, CBU_0665, CBU_1751 -> Coiled coil
csrA-1, CBU_0025, CBU_0027, CBU_0519, csrA-2 -> Translational regulator CsrA, and DedA family
CBU_0044, enhA.1, CBU_0419, CBU_0534, CBU_0535, CBU_0578, CBU_0579, CBU_0580, CBU_0596a, CBU_0596, CBU_0957, CBU_1057, CBU_1058, CBU_1067a, enhA.3, CBU_1136, enhB.2, CBU_1138a, enhA.4, CBU_1139, CBU_1187, CBU_1292, icmB, icmJ, icmD, icmC, icmG, icmE, icmK, icmL.1, icmL.2, icmN, icmO, icmP, CBU_1634a, icmQ, CBU_1635, CBU_1639c, icmT, icmS, dotD, dotC, dotB, CBU_1646, CBU_1647, dotaA, icmV, icmW, CBU_1651, icmX, CBU_1699 -> Mixed, incl. Signal, and Glycoside hydrolase/deacetylase, beta/alpha-barrel
